Path2Models BMID000000142656: Purine metabolism
Organism: Advenella kashmirensis (strain DSM 17095 / LMG 22695 / WT001)
70 reactions and 51 genes.
The model assigns no subsystems; reactions are grouped by the KEGG pathway of their KEGG reaction, so a group may be only a fragment of its pathway. Arrows are two-way because the pipeline did not curate directions.

- pyruvate + ATP <=> H(+) + ADP + phosphoenolpyruvate in the intracellular. ATP:pyruvate 2-O-phosphotransferase (EC 2.7.1.40), encoded by TKWG_08170 or TKWG_13490 or TKWG_11685. KEGG R00200.
- H(+) + pyruvate + GTP <=> H(+) + GDP(2-) + phosphoenolpyruvate in the intracellular. GTP:pyruvate 2-O-phosphotransferase (EC 2.7.1.40), encoded by TKWG_08170 or TKWG_13490. KEGG R00430.
- thioredoxin + GDP(2-) <=> thioredoxin disulfide + H2O + dGDP in the intracellular. 2'-Deoxyguanosine 5'-diphosphate:oxidized-thioredoxin 2'-oxidoreductase (EC 1.17.4.1), encoded by TKWG_14455 or TKWG_25794. KEGG R02019.
- dGDP + ADP <=> ATP + dGMP(2-) in the intracellular. ATP:dGMP phosphotransferase (EC 2.7.4.12, 2.7.4.8), encoded by TKWG_11295. KEGG R02090.
- H2O + dGMP(2-) <=> 2'-deoxyguanosine + phosphate in the intracellular. 2'-Deoxyguanosine 5'-monophosphate phosphohydrolase (EC 3.1.3.2, 3.1.3.31, 3.1.3.5, 3.1.3.6, 3.6.1.11), encoded by TKWG_12245. KEGG R01968.
- H2O + dGTP(3-) <=> H(+) + triphosphate(4-) + 2'-deoxyguanosine in the intracellular. dGTP triphosphohydrolase (EC 3.1.5.1), encoded by TKWG_23895. KEGG R01856.
- H(+) + dGMP(2-) + ADP <=> ATP + 2'-deoxyguanosine in the intracellular. ATP:deoxyguanosine 5'-phosphotransferase (EC 2.7.1.113, 2.7.1.74), encoded by TKWG_12245. KEGG R01967.
- H2O + dGTP(3-) <=> H(+) + diphosphate(3-) + dGMP(2-) in the intracellular. 2'-Deoxyguanosine 5'-triphosphate diphosphohydrolase (EC 3.5.4.25, 3.6.1.-, 3.6.1.19, 3.6.1.23, 3.6.1.55, 3.6.1.56), encoded by TKWG_11320. KEGG R01855.
- H2O + L-glutamine zwitterion + 5-phosphoribosyl diphosphate <=> diphosphate(3-) + 5-phosphonato-D-ribosylaminium(1-) + L-glutamate in the intracellular. 5-phosphoribosylamine:diphosphate phospho-alpha-D-ribosyltransferase (glutamate-amidating) (EC 2.4.2.14), encoded by TKWG_11540. KEGG R01072.
- H2O + 5'-xanthylate(2-) + ATP + L-glutamine zwitterion <=> 2 H(+) + diphosphate(3-) + GMP(3-) + AMP + L-glutamate in the intracellular. Xanthosine-5'-phosphate:L-glutamine amido-ligase (AMP-forming) (EC 6.3.4.1, 6.3.5.2), encoded by TKWG_12350. KEGG R01231.
- 2 H(+) + diphosphate(3-) + GMP(3-) + AMP <=> NH4(+) + 5'-xanthylate(2-) + ATP in the intracellular. Xanthosine-5'-phosphate:ammonia ligase (AMP-forming) (EC 6.3.4.1, 6.3.5.2), encoded by TKWG_12350. KEGG R01230.
- H2O + (S)-2-ureidoglycine <=> NH4(+) + (-)-ureidoglycolate in the intracellular. Ureidoglycine aminohydrolase (EC 3.5.3.-, 3.5.3.9), encoded by TKWG_00435. KEGG R05554.
- H(+) + H2O + 2'-deoxyadenosine <=> NH4(+) + 2'-deoxyinosine in the intracellular. Deoxyadenosine aminohydrolase (EC 3.5.4.17, 3.5.4.4), encoded by TKWG_19165. KEGG R02556.
- H(+) + H2O + adenosine <=> NH4(+) + inosine in the intracellular. Adenosine aminohydrolase (EC 3.5.4.4), encoded by TKWG_19165. KEGG R01560.
- inosine + phosphate <=> IMP(2-) + H2O in the intracellular. Inosine 5'-monophosphate phosphohydrolase (EC 3.1.3.1, 3.1.3.31, 3.1.3.5), encoded by TKWG_12245. KEGG R01126.
- H2O + ITP(3-) <=> H(+) + diphosphate(3-) + IMP(2-) in the intracellular. Inosine 5'-triphosphate pyrophosphohydrolase (EC 3.6.1.-, 3.6.1.19, 3.6.1.8), encoded by TKWG_11320. KEGG R00720.
- IMP(2-) + H2O <=> 5-formamido-1-(5-phospho-D-ribosyl)imidazole-4-carboxamide(2-) in the intracellular. IMP 1,2-hydrolase (decyclizing) (EC 2.1.2.3, 3.5.4.10), encoded by TKWG_18325. KEGG R01127.
- 10-formyltetrahydrofolate(2-) + 5-amino-1-(5-phospho-D-ribosyl)imidazole-4-carboxamide(2-) <=> 5-formamido-1-(5-phospho-D-ribosyl)imidazole-4-carboxamide(2-) + (6S)-5,6,7,8-tetrahydrofolate in the intracellular. 10-Formyltetrahydrofolate:5'-phosphoribosyl-5-amino-4-imidazolecarboxamide formyltransferase (EC 2.1.2.3), encoded by TKWG_18325. KEGG R04560.
- ATP + 5-amino-1-(5-phospho-D-ribosyl)imidazole-4-carboxamide(2-) + formate <=> 5-formamido-1-(5-phospho-D-ribosyl)imidazole-4-carboxamide(2-) + ADP + phosphate in the intracellular. 5-formaminoimidazole-4-carboxamide-1-beta-D-ribofuranosyl 5'-monophosphate synthetase (EC 6.3.4.-), encoded by TKWG_18325. KEGG R06975.
- H(+) + N(2)-formyl-N(1)-(5-phospho-D-ribosyl)glycinamide(2-) + (6S)-5,6,7,8-tetrahydrofolate <=> 10-formyltetrahydrofolate(2-) + N(1)-(5-phospho-D-ribosyl)glycinamide(1-) in the intracellular. 10-Formyltetrahydrofolate:5'-phosphoribosylglycinamide formyltransferase (EC 2.1.2.2), encoded by TKWG_18325. KEGG R04325.
- H(+) + N(1)-(5-phospho-D-ribosyl)glycinamide(1-) + ADP + phosphate <=> glycine + ATP + 5-phosphonato-D-ribosylaminium(1-) in the intracellular. 5-Phospho-D-ribosylamine:glycine ligase (ADP-forming) (EC 6.3.4.13), encoded by TKWG_10235. KEGG R04144.
- ATP + A 3'-phosphopolynucleotide <=> diphosphate(3-) + A 3'-phosphopolynucleotide in the intracellular. ATP:polynucleotide adenylyltransferase (EC 2.7.7.19, 2.7.7.48, 2.7.7.6), encoded by TKWG_11290 or TKWG_24100 or TKWG_25130. KEGG R00435.
- A 3'-phosphopolynucleotide + phosphate <=> A 3'-phosphopolynucleotide + ADP in the intracellular. polyribonucleotide:phosphate adenylyltransferase (EC 2.7.7.8), encoded by TKWG_17355. KEGG R00437.
- A 3'-phosphopolynucleotide + phosphate <=> GDP(2-) + A 3'-phosphopolynucleotide in the intracellular. polyribonucleotide:phosphate guanylyltransferase (EC 2.7.7.8), encoded by TKWG_17355. KEGG R00439.
- A 3'-phosphopolynucleotide + GTP <=> diphosphate(3-) + A 3'-phosphopolynucleotide in the intracellular. GTP:RNA guanylyltransferase (DNA-directed) (EC 2.7.7.48, 2.7.7.6), encoded by TKWG_11290 or TKWG_24100 or TKWG_25130. KEGG R00441.
- diphosphate(3-) + DNA <=> dATP + DNA in the intracellular. Deoxyadenosine 5'-triphosphate:DNA deoxynucleotidyltransferase (DNA-directed) (EC 2.7.7.7), encoded by TKWG_00010 or TKWG_06765 or TKWG_08420 or TKWG_09465 or TKWG_09970 or TKWG_11750 or TKWG_15450 or TKWG_15785 or TKWG_15820. KEGG R00375.
- ATP + dADP <=> dATP + ADP in the intracellular. ATP:dADP phosphotransferase (EC 2.7.4.6), encoded by TKWG_13490 or TKWG_08170. KEGG R01137.
- pyruvate + dATP <=> H(+) + dADP + phosphoenolpyruvate in the intracellular. dATP:pyruvate 2-O-phosphotransferase (EC 2.7.1.40), encoded by TKWG_08170 or TKWG_13490. KEGG R01138.
- thioredoxin + ADP <=> thioredoxin disulfide + H2O + dADP in the intracellular. 2'-Deoxyadenosine 5'-diphosphate:oxidized-thioredoxin 2'-oxidoreductase (EC 1.17.4.1), encoded by TKWG_14455 or TKWG_25794. KEGG R02017.
- dADP + ADP <=> ATP + dAMP in the intracellular. ATP:dAMP phosphotransferase (EC 2.7.4.11, 2.7.4.3), encoded by TKWG_15050. KEGG R01547.
- H2O + dAMP <=> 2'-deoxyadenosine + phosphate in the intracellular. 2'-Deoxyadenosine 5'-monophosphate phosphohydrolase (EC 3.1.3.5), encoded by TKWG_12245. KEGG R02088.
- H(+) + dAMP + ADP <=> ATP + 2'-deoxyadenosine in the intracellular. ATP:deoxyadenosine 5'-phosphotransferase (EC 2.7.1.74, 2.7.1.76), encoded by TKWG_12245. KEGG R02089.
- pyruvate + dGTP(3-) <=> H(+) + dGDP + phosphoenolpyruvate in the intracellular. dGTP:pyruvate 2-O-phosphotransferase (EC 2.7.1.40), encoded by TKWG_08170 or TKWG_13490. KEGG R01858.
- H(+) + ATP + dGDP <=> dGTP(3-) + ADP in the intracellular. ATP:dGDP phosphotransferase (EC 2.7.4.6), encoded by TKWG_13490 or TKWG_08170. KEGG R01857.
- diphosphate(3-) + DNA <=> dGTP(3-) + DNA in the intracellular. Deoxyguanosine 5'-triphosphate:DNA deoxynucleotidyltransferase (DNA-directed) (EC 2.7.7.7), encoded by TKWG_00010 or TKWG_06765 or TKWG_08420 or TKWG_09465 or TKWG_09970 or TKWG_11750 or TKWG_15450 or TKWG_15785 or TKWG_15820. KEGG R00376.
- adenine + 5-phosphoribosyl diphosphate <=> diphosphate(3-) + AMP in the intracellular. AMP:diphosphate phospho-D-ribosyltransferase (EC 2.4.2.7, 2.4.2.8), encoded by TKWG_03615. KEGG R00190.
- H(+) + ATP + sulfate <=> diphosphate(3-) + adenosine 5'-phosphosulfate in the intracellular. ATP:sulfate adenylyltransferase (EC 2.7.7.4), encoded by TKWG_15275. KEGG R00529.
- H2O + GTP <=> H(+) + diphosphate(3-) + GMP(3-) in the intracellular. GTP diphosphohydrolase (diphosphate-forming) (EC 3.5.4.25, 3.6.1.19, 3.6.1.55, 3.6.1.8, 3.6.1.9), encoded by TKWG_11320. KEGG R00426.
- guanosine + phosphate <=> GMP(3-) + H2O in the intracellular. Guanosine 5'-monophosphate phosphohydrolase (EC 3.1.3.1, 3.1.3.2, 3.1.3.25, 3.1.3.31, 3.1.3.5, 3.1.3.6, 3.6.1.11), encoded by TKWG_12245. KEGG R01227.
- H(+) + GMP(3-) + ATP <=> GDP(2-) + ADP in the intracellular. ATP:GMP phosphotransferase (EC 2.7.4.8), encoded by TKWG_11295. KEGG R00332.
- H(+) + GTP + ADP <=> ATP + GDP(2-) in the intracellular. ATP:GDP phosphotransferase (EC 2.7.4.6, 2.7.4.8), encoded by TKWG_13490 or TKWG_08170. KEGG R00330.
- guanine + 5-phosphoribosyl diphosphate <=> diphosphate(3-) + GMP(3-) in the intracellular. GMP:diphosphate 5-phospho-alpha-D-ribosyltransferase (EC 2.4.2.22, 2.4.2.7, 2.4.2.8), encoded by TKWG_03615. KEGG R01229.
- H(+) + diphosphate(3-) + 5'-xanthylate(2-) <=> XTP(3-) + H2O in the intracellular. XTP pyrophosphohydrolase (EC 3.6.1.-, 3.6.1.19), encoded by TKWG_11320. KEGG R02720.
- dITP + H2O <=> H(+) + diphosphate(3-) + dIMP in the intracellular. 2'-Deoxyinosine-5'-triphosphate pyrophosphohydrolase (EC 3.6.1.-, 3.6.1.19), encoded by TKWG_11320. KEGG R03531.
- 5-phosphoribosyl diphosphate + 5-amino-4-imidazolecarboxyamide <=> diphosphate(3-) + 5-amino-1-(5-phospho-D-ribosyl)imidazole-4-carboxamide(2-) in the intracellular. 1-(5'-Phosphoribosyl)-5-amino-4-imidazolecarboxamide:pyrophosphate phosphoribosyltransferase (EC 2.4.2.7), encoded by TKWG_03615. KEGG R04378.
- (2S)-2-[5-amino-1-(5-O-phosphonato-beta-D-ribosyl)imidazole-4-carboxamido]succinate <=> 5-amino-1-(5-phospho-D-ribosyl)imidazole-4-carboxamide(2-) + fumarate(2-) in the intracellular. 1-(5'-Phosphoribosyl)-5-amino-4-(N-succinocarboxamide)-imidazole AMP-lyase (EC 4.3.2.2), encoded by TKWG_10360. KEGG R04559.
- AMP + fumarate(2-) <=> N(6)-(1,2-dicarboxylatoethyl)-AMP(4-) in the intracellular. N6-(1,2-dicarboxyethyl)AMP AMP-lyase (fumarate-forming) (EC 4.3.2.2), encoded by TKWG_10360. KEGG R01083.
- 2 H(+) + urea + H2O <=> CO(2) + 2 NH4(+) in the intracellular. Urea amidohydrolase (EC 3.5.1.5), encoded by TKWG_07845 or TKWG_07850 or TKWG_07855 or TKWG_12830 or TKWG_12840. KEGG R00131.
- 2 H(+) + H2O + (-)-ureidoglycolate <=> CO(2) + 2 NH4(+) + glyoxylate in the intracellular. (S)-ureidoglycolate amidohydrolase (decarboxylating) (EC 3.5.3.19), encoded by TKWG_00440. KEGG R00469.
- urea + glyoxylate <=> (-)-ureidoglycolate in the intracellular. (S)-ureidoglycolate urea-lyase (glyoxylate-forming) (EC 4.3.2.3), encoded by TKWG_24505. KEGG R00776.
- H2O + 5'-xanthylate(2-) <=> xanthosine + phosphate in the intracellular. Xanthosine 5'-phosphate phosphohydrolase (EC 3.1.3.5), encoded by TKWG_12245. KEGG R02719.
- H(+) + AMP + 5-phosphoribosyl diphosphate <=> ATP + D-ribose 5-phosphate in the intracellular. ATP:D-ribose-5-phosphate diphosphotransferase (EC 2.7.6.1), encoded by TKWG_20330. KEGG R01049.
- alpha-D-ribose 1-phosphate(2-) <=> D-ribose 5-phosphate in the intracellular. D-Ribose 1,5-phosphomutase (EC 5.4.2.2, 5.4.2.7), encoded by TKWG_20385. KEGG R01057.
- adenine + D-ribose 5-phosphate <=> AMP + H2O in the intracellular. AMP phosphoribohydrolase (EC 3.2.2.4), encoded by TKWG_17150. KEGG R00182.
- H2O + ADP-D-ribose <=> 2 H(+) + AMP + D-ribose 5-phosphate in the intracellular. ADP-ribose ribophosphohydrolase (EC 3.6.1.-, 3.6.1.13, 3.6.1.21, 3.6.1.53), encoded by TKWG_06955. KEGG R01054.
- ATP + ADP <=> ATP + ADP in the intracellular. ATP:ADP phosphatransferase (EC 2.4.2.12, 2.7.4.6, 3.6.4.10), encoded by TKWG_13490 or TKWG_08170. KEGG R00124.
- AMP + ATP <=> 2 ADP in the intracellular. ATP:AMP phosphotransferase (EC 2.7.4.3), encoded by TKWG_15050. KEGG R00127.
- H(+) + AMP + ADP <=> adenosine + ATP in the intracellular. ATP:adenosine 5'-phosphotransferase (EC 2.7.1.20, 2.7.1.74), encoded by TKWG_06320 or TKWG_12245. KEGG R00185.
- adenosine + phosphate <=> AMP + H2O in the intracellular. Adenosine 5'-monophosphate phosphohydrolase (EC 3.1.3.1, 3.1.3.2, 3.1.3.31, 3.1.3.5, 3.1.3.6, 3.6.1.11, 3.6.1.5, 3.6.1.9), encoded by TKWG_12245 or TKWG_06320. KEGG R00183.
- H(+) + ATP + IDP <=> ITP(3-) + ADP in the intracellular. ATP:IDP phosphotransferase (EC 2.7.4.6), encoded by TKWG_13490. KEGG R00722.
- 2 H(+) + guanosine 3',5'-bis(diphosphate) + phosphate <=> H(+) + guanosine 3'-diphosphate 5'-triphosphate + H2O in the intracellular. guanosine 3'-diphosphate 5'-triphosphate 5'-phosphohydrolase (EC 3.6.1.11, 3.6.1.40), encoded by TKWG_08540. KEGG R03409.
- H(+) + AMP + guanosine 3'-diphosphate 5'-triphosphate <=> ATP + GTP in the intracellular. ATP:GTP 3'-diphosphotransferase (EC 2.7.6.5), encoded by TKWG_09705. KEGG R00429.
- 2 H(+) + 2 ADP <=> P(1),P(4)-bis(5'-adenosyl) tetraphosphate(4-) + H2O in the intracellular. P1,P4-bis(5'-adenosyl)-tetraphosphate nucleotidebisphosphohydrolase (EC 3.6.1.41), encoded by TKWG_06230. KEGG R00125.
- dIDP + ATP <=> dITP + ADP in the intracellular. ATP:dIDP phosphotransferase (EC 2.7.4.6), encoded by TKWG_13490. KEGG R03530.
- 5-amino-1-(5-phosphonato-D-ribosyl)imidazole-4-carboxylate <=> 5-carboxylatoamino-1-(5-O-phosphonato-D-ribosyl)imidazole(3-) in the intracellular. 5-carboxyamino-1-(5-phospho-D-ribosyl)imidazole carboxymutase (EC 5.4.99.18), encoded by TKWG_07290. KEGG R07405.
- 2 H(+) + 5-carboxylatoamino-1-(5-O-phosphonato-D-ribosyl)imidazole(3-) + ADP + phosphate <=> ATP + 5-amino-1-(5-phosphonato-D-ribosyl)imidazol-3-ium + bicarbonate in the intracellular. 5-amino-1-(5-phospho-D-ribosyl)imidazole:carbon-dioxide ligase (ADP-forming) (EC 6.3.4.18), encoded by TKWG_07295. KEGG R07404.
- hydrogen peroxide + 7,9-dihydro-1H-purine-2,6,8(3H)-trione <=> 9H-xanthine + H2O + dioxygen in the intracellular. Xanthine:oxygen oxidoreductase (EC 1.17.3.2), encoded by TKWG_08795 or TKWG_08800. KEGG R02107.
- H2O + hypoxanthine + dioxygen <=> 9H-xanthine + hydrogen peroxide in the intracellular. Hypoxanthine:oxygen oxidoreductase (EC 1.17.1.4, 1.17.3.2, 1.2.3.11), encoded by TKWG_08795 or TKWG_08800. KEGG R01769.
- H2O + hypoxanthine + NAD(+) <=> H(+) + NADH(2-) + 9H-xanthine in the intracellular. hypoxanthine:NAD+ oxidoreductase (EC 1.1.1.204, 1.17.1.4), encoded by TKWG_08795 or TKWG_08800. KEGG R01768.
- H(+) + NADH(2-) + 7,9-dihydro-1H-purine-2,6,8(3H)-trione <=> 9H-xanthine + H2O + NAD(+) in the intracellular. xanthine:NAD+ oxidoreductase (EC 1.1.1.204, 1.17.1.4), encoded by TKWG_08795 or TKWG_08800. KEGG R02103.

Genes: TKWG_08170, TKWG_13490, TKWG_11685, TKWG_20330, TKWG_20385, TKWG_14455, TKWG_25794, TKWG_00435, TKWG_11540, TKWG_10235, TKWG_18325, TKWG_10360, TKWG_17355, TKWG_11290, TKWG_24100, TKWG_25130, TKWG_00010, TKWG_06765, TKWG_08420, TKWG_09465, TKWG_09970, TKWG_11750, TKWG_15450, TKWG_15785, TKWG_15820, TKWG_15050, TKWG_12245, TKWG_06320, TKWG_03615, TKWG_19165, TKWG_17150, TKWG_12350, TKWG_11295, TKWG_24505, TKWG_07845, TKWG_07850, TKWG_07855, TKWG_12830, TKWG_12840, TKWG_00440, TKWG_08540, TKWG_09705, TKWG_06230, TKWG_15275, TKWG_08795, TKWG_08800, TKWG_11320, TKWG_23895, TKWG_06955, TKWG_07295, TKWG_07290